Aminoacyl-tRNA biosynthesis in Sulcia muelleri (strain DMIN)
Subsystem of Path2Models BMID000000141109, a genome-scale metabolic model of Sulcia muelleri (strain DMIN). It holds 21 reactions and 20 genes.
The model assigns no subsystems; reactions are grouped by the KEGG pathway of their KEGG reaction, so a group may be only a fragment of its pathway. Arrows are two-way because the pipeline did not curate directions.

reaction | equation | compartment | EC | gene rule | PMID
MNXR55679_i: L-Lysine:tRNALys ligase (AMP-forming) | H(+) + ATP + L-lysinium(1+) + MNXM95609 <=> diphosphate(3-) + AMP + L-lysyl-tRNA(Lys) | intracellular | 6.1.1.6 | - | -
MNXR48605_i: L-Asparagine:tRNA(Asn) ligase (AMP-forming) | H(+) + diphosphate(3-) + AMP + Asn-tRNA(Asn) <=> L-asparagine zwitterion + ATP + tRNA(Asn) | intracellular | 6.1.1.22 | DMIN_01610 or MetaCyc_GH69_161_MONOMER | -
MNXR48614_i: L-Phenylalanine:tRNA(Ala) ligase (AMP-forming) | H(+) + diphosphate(3-) + AMP + L-phenylalanyl-tRNA(Phe) <=> ATP + tRNA(Phe) + L-phenylalanine | intracellular | 6.1.1.20 | DMIN_00050 or DMIN_02550 or MetaCyc_GH69_5_MONOMER or MetaCyc_GH69_256_MONOMER | -
MNXR35885_i: L-Glutamine:tRNA(Gln) ligase (AMP-forming) | H(+) + diphosphate(3-) + AMP + Gln-tRNA(Gln) <=> ATP + L-glutamine zwitterion + tRNA(Gln) | intracellular | 6.1.1.18 | DMIN_00220 or MetaCyc_GH69_22_MONOMER | -
MNXR48615_i: L-Serine:tRNA(Ser) ligase (AMP-forming) | H(+) + diphosphate(3-) + AMP + L-seryl-tRNA(Ser) <=> ATP + L-serine + tRNA(Ser) | intracellular | 6.1.1.11 | DMIN_00460 or MetaCyc_GH69_46_MONOMER | -
MNXR60695_i: L-serine:tRNASec ligase (AMP-forming) | H(+) + ATP + L-serine + tRNA(Sec) <=> diphosphate(3-) + AMP + L-seryl-tRNA(Sec) | intracellular | 6.1.1.11 | DMIN_00460 or MetaCyc_GH69_46_MONOMER | -
MNXR50045_i: L-Valine:tRNAVal ligase (AMP-forming) | H(+) + diphosphate(3-) + AMP + L-valyl-tRNA(Val) <=> L-valine zwitterion + ATP + tRNA(Val) | intracellular | 6.1.1.9 | DMIN_00020 or MetaCyc_GH69_2_MONOMER | -
MNXR48611_i: L-Leucine:tRNA(Leu) ligase (AMP-forming) | H(+) + diphosphate(3-) + AMP + Leu-tRNA(Leu) <=> L-leucine zwitterion + ATP + tRNA(Leu) | intracellular | 6.1.1.4 | DMIN_00430 or MetaCyc_GH69_43_MONOMER | -
MNXR48617_i: L-Tryptophan -tRNA(Trp) ligase (AMP-forming) | H(+) + diphosphate(3-) + AMP + L-tryptophyl-tRNA(Trp) <=> ATP + tRNA(Trp) + L-tryptophan zwitterion | intracellular | 6.1.1.2 | DMIN_01570 or MetaCyc_GH69_157_MONOMER | -
MNXR39679_i: L-Tyrosine:tRNA(Tyr) ligase (AMP-forming) | H(+) + diphosphate(3-) + AMP + L-tyrosyl-tRNA(Tyr) <=> ATP + L-tyrosine zwitterion + tRNA(Tyr) | intracellular | 6.1.1.1 | DMIN_00420 or MetaCyc_GH69_42_MONOMER | -
MNXR39691_i: L-proline:tRNA(Pro) ligase (AMP-forming) | H(+) + diphosphate(3-) + AMP + L-prolyl-tRNA(Pro) <=> L-proline + ATP + tRNA(Pro) | intracellular | 6.1.1.15 | DMIN_01240 or MetaCyc_GH69_124_MONOMER | -
MNXR48608_i: glycine:tRNA(Gly) ligase (AMP-forming) | H(+) + diphosphate(3-) + AMP + glycyl-tRNA(Gly) <=> glycine + ATP + tRNA(Gly) | intracellular | 6.1.1.14 | - | -
MNXR48609_i: L-Histidine:tRNA(His) ligase (AMP-forming) | H(+) + diphosphate(3-) + AMP + L-histidyl-tRNA(His) <=> L-histidine zwitterion + ATP + tRNA(His) | intracellular | 6.1.1.21 | - | -
MNXR48613_i: L-Methionine:tRNAMet ligase (AMP-forming) | H(+) + diphosphate(3-) + AMP + Met-tRNA(Met) <=> ATP + L-methionine zwitterion + tRNA(Met) | intracellular | 6.1.1.10 | - | -
MNXR48616_i: L-Threonine:tRNA(Thr) ligase (AMP-forming) | H(+) + diphosphate(3-) + AMP + L-threonyl-tRNA(Thr) <=> L-threonine zwitterion + ATP + tRNA(Thr) | intracellular | 6.1.1.3 | - | -
MNXR55086_i: L-Aspartate:tRNA(Asp) ligase (AMP-forming) | ATP + L-aspartate(1-) + tRNA(Asp) <=> diphosphate(3-) + AMP + L-aspartyl-tRNA(Asn) | intracellular | 6.1.1.12, 6.1.1.23 | - | -
MNXR39686_i: L-Alanine:tRNA(Ala) ligase (AMP-forming) | H(+) + diphosphate(3-) + AMP + Ala-tRNA(Ala) <=> ATP + L-alanine zwitterion + tRNA(Ala) | intracellular | 6.1.1.7 | - | -
MNXR48610_i: L-Isoleucine:tRNA(Ile) ligase (AMP-forming) | H(+) + diphosphate(3-) + AMP + L-isoleucyl-tRNA(Ile) <=> L-isoleucine zwitterion + ATP + tRNA(Ile) | intracellular | 6.1.1.5 | - | -
MNXR48752_i: L-glutamate:tRNA(Glu) ligase (AMP-forming) | ATP + L-glutamate + tRNA(Glu) <=> diphosphate(3-) + AMP + L-glutamyl-tRNA(Glu) | intracellular | 6.1.1.17, 6.1.1.24 | - | -
MNXR55176_i: L-Cysteine:tRNA(Cys) ligase (AMP-forming) | H(+) + ATP + L-cysteine zwitterion + tRNA(Cys) <=> diphosphate(3-) + AMP + L-cysteinyl-tRNA(Cys) | intracellular | 6.1.1.16 | - | -
MNXR48603_i: L-Arginine:tRNA(Arg) ligase (AMP-forming) | 2 H(+) + diphosphate(3-) + AMP + Arg-tRNA(Arg) <=> ATP + L-argininium(1+) + tRNA(Arg) | intracellular | 6.1.1.19 | - | -